Organism: Candidatus Pantoea varia. Proteins placed by automatic annotation (unreviewed entries).

Member: thymidylate synthase (EC 2.1.1.45). Genes: thyA (SAMN05428971_3435, A0A1I5FVB6)
  dUMP + (6R)-5,10-methylene-5,6,7,8-tetrahydrofolate = 7,8-dihydrofolate + dTMP [RHEA:12104]

Pathway: dTTP biosynthesis (pyrimidine metabolism) in Candidatus Pantoea varia.
